L-proline biosynthesis in Solemya velum gill symbiont

Class: Amino-acid biosynthesis. Proteins placed by automatic annotation (unreviewed entries).

Sub-pathway: L-glutamate 5-semialdehyde from L-glutamate
Step 1 of 2: glutamate 5-kinase (EC 2.7.2.11). Genes: proB (JV46_26350, A0A0B0H8H6)
  L-glutamate + ATP = L-glutamyl 5-phosphate + ADP [RHEA:14877]
Step 2 of 2: glutamate-5-semialdehyde dehydrogenase (EC 1.2.1.41). Genes: proA (JV46_23760, A0A0B0HC84)
  L-glutamate 5-semialdehyde + phosphate + NADP(+) = L-glutamyl 5-phosphate + NADPH + H(+) [RHEA:19541]

Sub-pathway: L-proline from L-glutamate 5-semialdehyde
Step 1 of 1: pyrroline-5-carboxylate reductase (EC 1.5.1.2). Genes: proC (JV46_15200, A0A0B0HDL2)
  L-proline + NADP(+) = (S)-1-pyrroline-5-carboxylate + NADPH + 2 H(+) [RHEA:14109]
  L-proline + NAD(+) = (S)-1-pyrroline-5-carboxylate + NADH + 2 H(+) [RHEA:14105]
